Lysine metabolism in Photobacterium jeanii R 40508
Subsystem of EMBL GEMs Photobacterium jeanii R 40508, a genome-scale metabolic model of Photobacterium jeanii R 40508. It holds 6 reactions and 4 genes.
The model file names no subsystems; reactions are grouped by the subsystem or pathway that their identifiers have in BiGG, VMH, KEGG or MetaCyc, so a group may be only a fragment of its pathway.

1. Lysine oxygenase (LYSMO), EC 1.13.12.2
   L-Lysine + O2 -> CO2 + H+ + H2O + 5-Aminopentanamide  (cytosol)

2. APENTAMAH, EC 3.5.1.30
   H2O + 5-Aminopentanamide -> 5-Aminopentanoate + Ammonia  (cytosol)
   Genes: WP_068327731.1

3. 5-aminopentanoate:2-oxoglutarate aminotransferase (APTNAT), EC 2.6.1.48
   2-Oxoglutarate + 5-Aminopentanoate <-> L-Glutamate + 5-Oxopentanoate  (cytosol)

4. Glutarate-semialdehyde:NAD+ oxidoreductase (OXPTNDH), EC 1.2.1.20
   H2O + NAD+ + 5-Oxopentanoate -> 2 H+ + NADH + Glutarate  (cytosol)
   Genes: WP_068327595.1 or WP_068332323.1

5. Glutaryl-CoA synthetase (GLCOAS), EC 6.2.1.6
   ATP + CoA + Glutarate -> ADP + Phosphate + Glutaryl-CoA  (cytosol)
   Genes: WP_068329252.1

6. Glutaryl-CoA dehydrogenase (citosol) (GLUTCOADHc), EC 1.3.99.7
   FAD + H+ + Glutaryl-CoA -> Crotonoyl-CoA + CO2 + FADH2  (cytosol)